# Cysteine Biosynthesis (SMP0397333)

Organism: Bacteroides plebeius
Category: Metabolite Pathway / Metabolic
Propagated by homology from SMP0000821

## Description
The pathway of cysteine biosynthesis is a two-step conversion starting from L-serine and yielding L-cysteine. L-serine biosynthesis is shown for context. L-cysteine can also be synthesized from sulfate derivatives. The process through L-serine involves a serine acetyltransferase that produces a O-acetylserine which reacts together with hydrogen sulfide through a cysteine synthase complex in order to produce L-cysteine and acetic acid. Hydrogen sulfide is produced from a sulfate. Sulfate reacts with sulfate adenylyltransferase to produce adenosine phosphosulfate. This compound in turn is phosphorylated through a adenylyl-sulfate kinase into a phosphoadenosine phosphosulfate which in turn reacts with a phosphoadenosine phosphosulfate reductase to produce a sulfite. The sulfite reacts with a sulfite reductase to produce the hydrogen sulfide. This pathway shows the second step of cysteine biosynthesis (at genetic level). Both cysteine synthase isozymes undergo the positive control by the cysteine-responsive transcription factor CysB. Only cysteine synthase A (CysK) forms a complex with serine acetyltransferase and it is the only cysteine synthase that is required for cell viability with cysteine-free medium. Cysteine synthases may also work as the sulfur scavenging systemfor sulfur starvation by taking sulfur off of L-cysteine.

## Compounds and other labels in the diagram
3-Phosphoglyceric acid; Acetic acid; Acetyl-CoA; Adenosine 3',5'-diphosphate; Adenosine phosphosulfate; Cysteine-S-sulfate; DL-O-Phosphoserine; Hydrogen sulfide; L-Cysteine; L-Glutamic acid; L-Serine; NAD; NADH; NADP; NADPH; O-Acetylserine; oxidized thioredoxin ; Oxoglutaric acid; Phosphoadenosine phosphosulfate; Phosphohydroxypyruvic acid; Pyridoxal 5'-phosphate; reduced thioredoxin; Sulfate; Sulfite; Thiosulfate